Organism: Cannabis sativa subsp. indica

Inferred computationally, by protein orthology, from the curated rice pathway; names of forms and residue numbers follow that pathway's proteins.

Steps in order:

Step 1. Binding of RFC
Reaction: RNA primer:origin duplex:DNA primer + RFC heteropentamer -> RFC heteropentamer:RNA primer:DNA primer:origin duplex
Location: nucleoplasm
Where:
  RNA primer:origin duplex:DNA primer = complex of DNA primer, RNA primer:origin duplex:DNA polymerase alpha:primase complex
  RNA primer:origin duplex:DNA polymerase alpha:primase complex = complex of RNA primer, origin of replication, DNA polymerase alpha:primase
  DNA polymerase alpha:primase = complex of PK14865.1, Ghost homologue of POLA2, Ghost homologue of POLA3, Ghost homologue of POLA4
  RFC heteropentamer = complex of PK13455.1, PK11514.1, PK07348.1, Ghost homologue of RFC4, PK18760.1
  RFC heteropentamer:RNA primer:DNA primer:origin duplex = complex of RFC heteropentamer, RNA primer:origin duplex:DNA primer
Follows, from another pathway: Synthesis of 20 nucelotide primer at origin
Leads to: step 2

Step 2. Formation of sliding clamp
Reaction: RFC heteropentamer:RNA primer:DNA primer:origin duplex + PCNA homotrimer + ATP -> ADP + RFC heteropentamer:RNA primer:DNA primer:origin duplex:PCNA homotrimer
Location: nucleoplasm
Where:
  PCNA homotrimer = complex of 3 Homologues of PCNA
  Homologues of PCNA = any of PK12673.1, PK01082.1
  RFC heteropentamer:RNA primer:DNA primer:origin duplex:PCNA homotrimer = complex of RFC heteropentamer, RNA primer:origin duplex:DNA primer, PCNA homotrimer
Leads to: step 3

Step 3. Dissociation of RFC after sliding clamp formation
Reaction: RFC heteropentamer:RNA primer:DNA primer:origin duplex:PCNA homotrimer -> RFC heteropentamer + RNA primer:DNA primer:origin duplex:PCNA homotrimer
Location: nucleoplasm
Where:
  RNA primer:DNA primer:origin duplex:PCNA homotrimer = complex of RNA primer:origin duplex:DNA primer, PCNA homotrimer
Leads to: step 4

Step 4. Formation of Processive complex
Reaction: RNA primer:DNA primer:origin duplex:PCNA homotrimer + DNA polymerase delta tetramer -> Processive complex
Location: nucleoplasm
Where:
  DNA polymerase delta tetramer = complex of PK10855.1, PK05745.1, Ghost homologue of POLD3, Ghost homologue of POLD4
  Processive complex = complex of DNA polymerase delta tetramer, RNA primer:DNA primer:origin duplex:PCNA homotrimer
Leads on, in another pathway, to: Formation of Okazaki fragments

Members (9): PK01082.1, PK05745.1, PK07348.1, PK10855.1, PK11514.1, PK12673.1, PK13455.1, PK14865.1, PK18760.1

Pathway: Leading strand synthesis
Plant Reactome R-CSK-9675815

Parent pathway: DNA strand Elongation